# Viral life cycle - HIV-1 - Vulgatibacter incomptus
KEGG pathway vin03250
Organism: Vulgatibacter incomptus (Prokaryotes > Bacteria > Myxococcota > Vulgatibacter)
Projected from a reference pathway through KEGG orthologs, so not all of it need apply to this organism.
Class: Genetic Information Processing > Information processing in viruses

Genes:
AKJ08_1344: Peptidyl-prolyl cis-trans isomerase [K03767; EC 5.2.1.8]
